A KEGG organism pathway
Organism: Anaerolinea thermophila (Prokaryotes > Bacteria > Chloroflexota > Anaerolinea)
Projected from a reference pathway through KEGG orthologs, so not all of it need apply to this organism.

[Reactions]
UDP-glucose => UDP-glucuronate. UDP-glucose + H2O + 2 NAD+ <=> UDP-glucuronate + 2 NADH + 2 H+ (R00286, EC 1.1.1.22). Catalysed by UDPglucose 6-dehydrogenase: ANT_27250.
L-Ribulose 5-phosphate <=> D-Xylulose 5-phosphate (R05850, EC 5.1.3.4). Catalysed by L-ribulose-5-phosphate 4-epimerase: ANT_13660.

This pathway is Ascorbate and aldarate metabolism - Anaerolinea thermophila.
KEGG pathway atm00053
Class: Metabolism > Carbohydrate metabolism

[Modules complete in this genome]
UDP-GlcA/GalA biosynthesis, UDP-Glc => UDP-GlcA => UDP-GalA (M00999)
